A KEGG organism pathway
Organism: Gimesia aquarii (Prokaryotes > Bacteria > Planctomycetota > Gimesia)
Projected from a reference pathway through KEGG orthologs, so not all of it need apply to this organism.
Only part of this genome's gene assignments is listed here.

## Genes
secY (V144x_05000): preprotein translocase subunit SecY [K03076]
lspA (V144x_20270): signal peptidase II [K03101; EC 3.4.23.36]
ffh (V144x_28200): signal recognition particle subunit SRP54 [K03106; EC 3.6.5.4]
ftsY (V144x_25680): fused signal recognition particle receptor [K03110]
tatC2 (V144x_53300): sec-independent protein translocase protein TatC [K03118]

The pathway described above: Protein export - Gimesia aquarii
KEGG pathway gaw03060
Class: Genetic Information Processing > Folding, sorting and degradation

The protein export is the active transport of proteins from the cytoplasm to the exterior of the cell, or to the periplasmic compartment in Gram-negative bacteria. The sec dependent pathway is the general protein export system that transports newly synthesized proteins into or across the cell membrane. The translocation channel is formed from a conserved trimeric membrane protein complex, called the Sec61/SecY complex. The twin-arginine translocation (Tat) pathway is another protein transport system that transports folded proteins in bacteria, archaea, and chloroplasts. Many Tat systems comprise three functionally different membrane proteins, TatA, TatB, and TatC, but TatA and TatE seem to have overlapping functions, with TatA having by far the more important role.
